Pathway: Nucleotide excision repair - Mesorhizobium opportunistum
KEGG pathway mop03420
Organism: Mesorhizobium opportunistum (Prokaryotes > Bacteria > Alphaproteobacteria > Mesorhizobium)
Genes are placed on KEGG's reference pathway by orthology. The organism may not use every step.
Class: Genetic Information Processing > Replication and repair

[Genes]
- Mesop_4118: transcription-repair coupling factor [K03723; EC 5.6.2.4]
- Mesop_4176: excinuclease ABC, A subunit [K03701]
- Mesop_2330: excinuclease ABC, B subunit [K03702]
- Mesop_5207: excinuclease ABC, C subunit [K03703]
- Mesop_3580: UvrD/REP helicase [K03657; EC 5.6.2.4]
- Mesop_5183: UvrD/REP helicase [K03657; EC 5.6.2.4]
- Mesop_1753: DNA polymerase I [K02335; EC 2.7.7.7]
- Mesop_3551: DNA ligase, NAD-dependent [K01972; EC 6.5.1.2]
